Organism: Streptomyces curacoi. Proteins placed by automatic annotation (unreviewed entries).

Sub-pathway: sulfite from sulfate
Step 2 of 3: adenylyl-sulfate kinase (EC 2.7.1.25). Genes: cysC (AQI70_15710, A0A117PAF6)
  adenosine 5'-phosphosulfate + ATP = 3'-phosphoadenylyl sulfate + ADP + H(+) [RHEA:24152]

Pathway: hydrogen sulfide biosynthesis (sulfur metabolism) in Streptomyces curacoi.
